UMP biosynthesis via de novo pathway in Haloferax litoreum

Class: Pyrimidine metabolism. Proteins placed by automatic annotation (unreviewed entries).

Sub-pathway: (S)-dihydroorotate from bicarbonate
Step 1 of 3: carbamoyl-phosphate synthase (glutamine-hydrolyzing) (EC 6.3.5.5); glutaminase (EC 3.5.1.2). Genes: carA (GJR96_09150, A0A6A8GH26)
  hydrogencarbonate + L-glutamine + 2 ATP + H2O = carbamoyl phosphate + L-glutamate + 2 ADP + phosphate + 2 H(+) [RHEA:18633]
  L-glutamine + H2O = L-glutamate + NH4(+) [RHEA:15889]
Step 1 of 3: carbamoyl-phosphate synthase (glutamine-hydrolyzing) (EC 6.3.5.5); carbamoyl-phosphate synthase (ammonia) (EC 6.3.4.16). Genes: carB (GJR96_08230, A0A6A8GHI2)
  hydrogencarbonate + L-glutamine + 2 ATP + H2O = carbamoyl phosphate + L-glutamate + 2 ADP + phosphate + 2 H(+) [RHEA:18633]
  hydrogencarbonate + NH4(+) + 2 ATP = carbamoyl phosphate + 2 ADP + phosphate + 2 H(+) [RHEA:18029]
Step 2 of 3: aspartate carbamoyltransferase (EC 2.1.3.2). Genes: pyrB (GJR96_13095, A0A6A8GHN4)
  carbamoyl phosphate + L-aspartate = N-carbamoyl-L-aspartate + phosphate + H(+) [RHEA:20013]
Step 3 of 3: dihydroorotase (EC 3.5.2.3). Genes: pyrC (GJR96_06020, A0A6A8GGB2)
  (S)-dihydroorotate + H2O = N-carbamoyl-L-aspartate + H(+) [RHEA:24296]

Sub-pathway: orotate from (S)-dihydroorotate (quinone route)
Step 1 of 1: dihydroorotate dehydrogenase (quinone) (EC 1.3.5.2). Genes: pyrD (GJR96_05685, A0A6A8GG53)
  (S)-dihydroorotate + a quinone = orotate + a quinol [RHEA:30187]

Sub-pathway: UMP from orotate
Step 1 of 2: orotate phosphoribosyltransferase (EC 2.4.2.10). Genes: pyrE (GJR96_03685, A0A6A8GD25)
  orotidine 5'-phosphate + diphosphate = orotate + 5-phospho-alpha-D-ribose 1-diphosphate [RHEA:10380]
Step 2 of 2: orotidine-5'-phosphate decarboxylase (EC 4.1.1.23). Genes: pyrF (GJR96_09730, A0A6A8GID9)
  orotidine 5'-phosphate + H(+) = UMP + CO2 [RHEA:11596]
